FAD biosynthesis in Sideroxydans lithotrophicus ES-1

Class: Cofactor biosynthesis. Proteins placed by automatic annotation (unreviewed entries).

Sub-pathway: FAD from FMN
Step 1 of 1: FAD synthase (EC 2.7.7.2); riboflavin kinase (EC 2.7.1.26). Genes: Slit_2091 (D5CU07)
  FMN + ATP + H(+) = FAD + diphosphate [RHEA:17237]
  riboflavin + ATP = FMN + ADP + H(+) [RHEA:14357]
